Organism: Olea europaea
Source: MapMan bin assignment (PLAZA 5.0)

Genes assigned to this bin (1):
- Oeu056395.2

MapMan bin: Protein homeostasis > ubiquitin-proteasome system > ubiquitin-fold protein deconjugation > SUMO deconjugation > protease (OTS)
Identifier: 19.2.3.2.3
Parent bin: Protein homeostasis > ubiquitin-proteasome system > ubiquitin-fold protein deconjugation > SUMO deconjugation
